Lipoprotein biosynthesis (N-acyl transfer) in Bradyrhizobium stylosanthis

Class: Protein modification. Proteins placed by automatic annotation (unreviewed entries).

Member: apolipoprotein N-acyltransferase (EC 2.3.1.269). Genes: lnt (FBZ96_101849, A0A560ECC7)
  N-terminal S-1,2-diacyl-sn-glyceryl-L-cysteinyl-[lipoprotein] + a glycerophospholipid = N-acyl-S-1,2-diacyl-sn-glyceryl-L-cysteinyl-[lipoprotein] + a 2-acyl-sn-glycero-3-phospholipid + H(+) [RHEA:48228]
